D-Alanine metabolism in Phaeobacter gallaeciensis (strain ATCC 700781 / DSM 17395 / CIP 105210 / NBRC 16654 / BS107)
Subsystem of Path2Models BMID000000142775, a genome-scale metabolic model of Phaeobacter gallaeciensis (strain ATCC 700781 / DSM 17395 / CIP 105210 / NBRC 16654 / BS107). It holds 4 reactions and 5 genes.
The model assigns no subsystems; reactions are grouped by the KEGG pathway of their KEGG reaction, so a group may be only a fragment of its pathway. Arrows are two-way because the pipeline did not curate directions.

- H(+) + D-alanyl-D-alanine + ADP + phosphate ⇌ 2 D-alanine zwitterion + ATP in the intracellular. D-alanine:D-alanine ligase (ADP-forming) (EC 6.3.2.4), encoded by PGA1_c09660.
- pyruvate + D-glutamate ⇌ D-alanine zwitterion + 2-oxoglutarate in the intracellular. D-Alanine:2-oxoglutarate aminotransferase (EC 2.6.1.21), encoded by PGA1_c30460.
- D-alanine zwitterion ⇌ L-alanine zwitterion in the intracellular. alanine racemase (EC 5.1.1.1), encoded by PGA1_c10880.
- H(+) + diphosphate(3-) + AMP + O-D-alanyl-poly(ribitol phosphate) ⇌ D-alanine zwitterion + poly(ribitol phosphate) + ATP in the intracellular. D-Alanine:poly(ribitol phosphate) ligase (AMP-forming) (EC 6.1.1.13), encoded by PGA1_c13760 or PGA1_c13780.

Genes: PGA1_c09660, PGA1_c30460, PGA1_c10880, PGA1_c13760, PGA1_c13780